MapMan bin: Cell wall organisation > sporopollenin > exine wall formation > exine patterning factor (NEF1)
Species: Punica granatum
Database: MapMan bin assignment (PLAZA 5.0)
Identifier: 21.8.3.2
Parent bin: Cell wall organisation > sporopollenin > exine wall formation

Genes assigned to this bin (1):
- PGR119G2201
